Nucleotides and nucleic acids in Afifella pfennigii DSM 17143
Subsystem of EMBL GEMs Afifella pfennigii DSM 17143, a genome-scale metabolic model of Afifella pfennigii DSM 17143. It holds 3 reactions and 5 genes.
The model file names no subsystems; reactions are grouped by the subsystem or pathway that their identifiers have in BiGG, VMH, KEGG or MetaCyc, so a group may be only a fragment of its pathway.

reaction | equation | compartment | EC | gene rule | PMID
Phosphoribosylformylglycinamidine synthase | ATP + N2-Formyl-N1-(5-phospho-D-ribosyl)glycinamide + L-Glutamine + H2O -> ADP + 2-(Formamido)-N1-(5-phospho-D-ribosyl)acetamidine + L-Glutamate + 2 H+ + Phosphate | cytosol | 6.3.5.3 | WP_026379655.1 and WP_026379657.1 and WP_026379660.1 | -
Phosphoribosylaminoimidazole synthetase | ATP + 2-(Formamido)-N1-(5-phospho-D-ribosyl)acetamidine -> ADP + 5-amino-1-(5-phospho-D-ribosyl)imidazole + H+ + Phosphate | cytosol | 6.3.3.1 | WP_026381049.1 | -
Uricase | 2 H2O + O2 + Urate -> Allantoin + CO2 + Hydrogen peroxide | cytosol | 1.7.3.3 | WP_026379750.1 | -